# RNA biosynthesis > transcriptional regulation > GRF-GIF transcription factor complex > component GRF

Organism: Beta vulgaris
Source: MapMan bin assignment (PLAZA 5.0)

Genes assigned to this bin (9):
EL10Ac8g19106, EL10Ac7g16969, EL10Ac1g00933, EL10Ac5g12052, EL10Ac5g12410, EL10Ac3g05196, EL10Ac6g15596, EL10Ac7g16411, EL10Ac3g05042

Identifier: 15.5.50.1
Parent bin: RNA biosynthesis > transcriptional regulation > GRF-GIF transcription factor complex
